N(7)-methylguanine-tRNA biosynthesis in Thiopseudomonas denitrificans

Class: tRNA modification. Proteins placed by automatic annotation (unreviewed entries).

Member: tRNA (guanine(46)-N(7))-methyltransferase (EC 2.1.1.33). Genes: trmB (DFQ45_10933, A0A4R6U1S2)
  guanosine(46) in tRNA + S-adenosyl-L-methionine = N(7)-methylguanosine(46) in tRNA + S-adenosyl-L-homocysteine [RHEA:42708]
